Organism: Allotamlana fucoidanivorans. Proteins placed by automatic annotation (unreviewed entries).

Member: phosphatidylglycerol--prolipoprotein diacylglyceryl transferase (EC 2.5.1.145). Genes: lgt (FGF67_03835, A0A5C4SPJ2)
  L-cysteinyl-[prolipoprotein] + a 1,2-diacyl-sn-glycero-3-phospho-(1'-sn-glycerol) = an S-1,2-diacyl-sn-glyceryl-L-cysteinyl-[prolipoprotein] + sn-glycerol 1-phosphate + H(+) [RHEA:56712]

Pathway: lipoprotein biosynthesis (diacylglyceryl transfer) (protein modification) in Allotamlana fucoidanivorans.
